One subsystem of EMBL GEMs Nocardia amikacinitolerans NBRC 108937, a genome-scale metabolic model of Nocardia amikacinitolerans NBRC 108937: 5 reactions and 3 genes.
The model file names no subsystems; reactions are grouped by the subsystem or pathway that their identifiers have in BiGG, VMH, KEGG or MetaCyc, so a group may be only a fragment of its pathway.

1. D-alanine-D-alanine dipeptidase, EC 3.4.13.22
   D-Alanyl-D-alanine + H2O => 2 D-Alanine  (cytosol)
   Genes: WP_067787847.1

2. Murein D,D-endopeptidase (murein4px4p) (periplasm)
   H2O + Two disacharide linked murein units, tetrapeptide corsslinked tetrapeptide (A2pm->D-ala) (middle of chain) => Two linked disacharide tetrapeptide murein units (uncrosslinked, middle of chain)  (periplasm)
   Genes: WP_084482331.1 or WP_084483310.1

3. Murein lytic transglycosylase (murein4p4p) (periplasm)
   Two linked disacharide tetrapeptide murein units (uncrosslinked, middle of chain) => 2 N-Acetyl-D-glucosamine(anhydrous)N-Acetylmuramyl-tetrapeptide  (periplasm)

4. N-Acetyl-D-glucosamine(anhydrous)N-Acetylmuramyl-tetrapeptide amidase (periplasm)
   N-Acetyl-D-glucosamine(anhydrous)N-Acetylmuramyl-tetrapeptide + H2O => L-alanine-D-glutamate-meso-2,6-diaminoheptanedioate-D-alanine + N-Acetyl-D-glucosamine(anhydrous)N-Acetylmuramic acid  (periplasm)

5. Murein D,D-endopeptidase (murein5px4p) (periplasm)
   H2O + Two disacharide linked murein units, pentapeptide crosslinked tetrapeptide (A2pm->D-ala) (middle of chain) => Two linked disacharide pentapeptide and tetrapeptide murein units (uncrosslinked, middle of chain)  (periplasm)
   Genes: WP_084482331.1 or WP_084483310.1

Subsystem: Murein Recycling